N-acetylmuramate degradation in Pontibacter ummariensis

Class: Amino-sugar metabolism. Proteins placed by automatic annotation (unreviewed entries).

Member: N-acetylmuramic acid 6-phosphate etherase (EC 4.2.1.126). Genes: murQ (SAMN06296052_1104, A0A239G2B0), murQ (SAMN06296052_12222, A0A239JJX2)
  N-acetyl-D-muramate 6-phosphate + H2O = N-acetyl-D-glucosamine 6-phosphate + (R)-lactate [RHEA:26410]
